L-histidine biosynthesis in Sodaliphilus pleomorphus

Class: Amino-acid biosynthesis. Proteins placed by automatic annotation (unreviewed entries).

Sub-pathway: L-histidine from 5-phospho-alpha-D-ribose 1-diphosphate
Step 1 of 9: ATP phosphoribosyltransferase (EC 2.4.2.17). Genes: hisG (FYJ29_12930, A0A6L5XGJ4)
  1-(5-phospho-beta-D-ribosyl)-ATP + diphosphate = 5-phospho-alpha-D-ribose 1-diphosphate + ATP [RHEA:18473]
Step 3 of 9: phosphoribosyl-AMP cyclohydrolase (EC 3.5.4.19); phosphoribosyl-ATP diphosphatase (EC 3.6.1.31). Genes: hisI (FYJ29_01650, A0A6L5XD82)
  1-(5-phospho-beta-D-ribosyl)-5'-AMP + H2O = 1-(5-phospho-beta-D-ribosyl)-5-[(5-phospho-beta-D-ribosylamino)methylideneamino]imidazole-4-carboxamide [RHEA:20049]
  1-(5-phospho-beta-D-ribosyl)-ATP + H2O = 1-(5-phospho-beta-D-ribosyl)-5'-AMP + diphosphate + H(+) [RHEA:22828]
Step 4 of 9: 1-(5-phosphoribosyl)-5-[(5-phosphoribosylamino)methylideneamino]imidazole-4-carboxamide isomerase (EC 5.3.1.16). Genes: hisA (FYJ29_01640, A0A6L5X865)
  1-(5-phospho-beta-D-ribosyl)-5-[(5-phospho-beta-D-ribosylamino)methylideneamino]imidazole-4-carboxamide = 5-[(5-phospho-1-deoxy-D-ribulos-1-ylimino)methylamino]-1-(5-phospho-beta-D-ribosyl)imidazole-4-carboxamide [RHEA:15469]
Step 5 of 9: imidazole glycerol-phosphate synthase (EC 4.3.2.10). Genes: hisF (FYJ29_01645, A0A6L5X887)
  5-[(5-phospho-1-deoxy-D-ribulos-1-ylimino)methylamino]-1-(5-phospho-beta-D-ribosyl)imidazole-4-carboxamide + L-glutamine = D-erythro-1-(imidazol-4-yl)glycerol 3-phosphate + 5-amino-1-(5-phospho-beta-D-ribosyl)imidazole-4-carboxamide + L-glutamate + H(+) [RHEA:24793]
Step 5 of 9: imidazole glycerol-phosphate synthase (EC 4.3.2.10); glutaminase (EC 3.5.1.2). Genes: hisH (FYJ29_01635, A0A6L5X7Y1)
  5-[(5-phospho-1-deoxy-D-ribulos-1-ylimino)methylamino]-1-(5-phospho-beta-D-ribosyl)imidazole-4-carboxamide + L-glutamine = D-erythro-1-(imidazol-4-yl)glycerol 3-phosphate + 5-amino-1-(5-phospho-beta-D-ribosyl)imidazole-4-carboxamide + L-glutamate + H(+) [RHEA:24793]
  L-glutamine + H2O = L-glutamate + NH4(+) [RHEA:15889]
Step 6 of 9: imidazoleglycerol-phosphate dehydratase (EC 4.2.1.19); histidinol-phosphatase (EC 3.1.3.15). Genes: hisB (FYJ29_12915, A0A6L5XGU3)
  D-erythro-1-(imidazol-4-yl)glycerol 3-phosphate = 3-(imidazol-4-yl)-2-oxopropyl phosphate + H2O [RHEA:11040]
  L-histidinol phosphate + H2O = L-histidinol + phosphate [RHEA:14465]
Step 7 of 9: histidinol-phosphate transaminase (EC 2.6.1.9). Genes: hisC (FYJ29_12920, A0A6L5XGJ8)
  L-histidinol phosphate + 2-oxoglutarate = 3-(imidazol-4-yl)-2-oxopropyl phosphate + L-glutamate [RHEA:23744]
Step 8 of 9: histidinol-phosphatase (EC 3.1.3.15). Genes: FYJ29_05355 (A0A6L5X9W2)
  L-histidinol phosphate + H2O = L-histidinol + phosphate [RHEA:14465]
Step 9 of 9: histidinol dehydrogenase (EC 1.1.1.23). Genes: hisD (FYJ29_12925, A0A6L5XGS7)
  L-histidinol + 2 NAD(+) + H2O = L-histidine + 2 NADH + 3 H(+) [RHEA:20641]
